Organism: Spirosoma arboris. Proteins placed by automatic annotation (unreviewed entries).

Sub-pathway: FAD from FMN
Step 1 of 1: FAD synthase (EC 2.7.7.2); riboflavin kinase (EC 2.7.1.26). Genes: GO755_31560 (A0A7K1SLD0)
  FMN + ATP + H(+) = FAD + diphosphate [RHEA:17237]
  riboflavin + ATP = FMN + ADP + H(+) [RHEA:14357]

Pathway: FAD biosynthesis (cofactor biosynthesis) in Spirosoma arboris.
